# Protein biosynthesis > ribosome biogenesis > rRNA biosynthesis > ITS1 rRNA removal > pre-rRNA cleavage factor (SLX9/SAHY)

Organism: Chenopodium quinoa
Source: MapMan bin assignment (MapMan store resource 546)

Genes assigned to this bin (3):
- aur62010278-ra
- aur62039111-ra
- aur62044681-ra

Identifier: 17.1.1.8.2
Parent bin: Protein biosynthesis > ribosome biogenesis > rRNA biosynthesis > ITS1 rRNA removal
